Regulon: WRKY45 targets
Species: Arabidopsis thaliana
Database: PlantRegMap
Transcription factor gene: AT3G01970

Targets with a motif in open or footprinted chromatin (832):
ABCI12, NiaP, pEARLI4, EXPA8, AT1G80450, AT3G50210, AT1G63730, AT4G11630, AT1G68070, AT2G27590, CRK34, AT3G62080, AT3G26440, IDL1, AT1G76330, SPL1, CBL7, AT5G05230, RPM1, GLB3, AT2G14830, AT3G13500, ALF5, AT3G57280, PAB2,
FBH1, ABCG42, AT1G22550, PEP7, AT2G34350, AT1G10050, AT1G64380, DL1C, SDH2-3, AT3G04550, ADF8, CYCA3;4, AT1G26100, SS2, RTL1, AT2G14080, SUMO3, AT1G07160, AT1G15760, AT5G47980, AT5G53030, AT1G02360, AT1G65870, Phox1, NRPD2B,
PP2-B5, AT4G02200, NPY5, AT1G69900, AT3G20380, AT4G01740, EXO70H1, NHO1, SULTR1;1, AT3G56410, AT1G66530, AT1G44160, AT1G18382, MORF4, CYP705A33, AT5G24040, AT1G54460, AT5G54170, MVD1, MKS1, XTH18, AT5G59270, AT5G42440, AT5G57040, PRP4,
AT1G12250, AT1G21670, PP2-A3, EER4, ARFD1A, NAR1, AT1G57700, AT1G68940, TAP46, AT4G01700, WRKY15, mtHsc70-1, ARF1, AT1G20640, RALFL33, AT4G11860, ATB' GAMMA, PIRL6, AT5G02680, STT3A, IGMT2, OBE1, ULP1B, AT4G08360, AT4G34270,
AT4G35987, AT1G68470, AT5G54860, AT1G15710, ACX5, AT3G45710, TT8, EMB1290, AT1G12030, DAR6, AT1G69520, AT5G60760, WAVH2, AT3G62840, EMB3144, AT2G35680, AT3G09960, PLL3, AT5G43960, AT1G59970, DIT2.1, NRPD7, AT2G16595, AT5G27510, FRO3,
MLO6, LOV1, AT1G53350, AT5G66240, LUL3, AT1G45015, AT2G21840, WAKL4, CRCK1, RBOHD, AT2G43850, AT1G29179, NodGS, AT5G48770, AT3G03280, AT3G58610, AT1G13310, ACLA-1, G6PD4, ADR1-L1, GLP10, RLP9, AT5G55600, AT4G38940, BIR1,
AT5G05710, PBS2, MAPKKK14, AT3G43890, AT2G19060, AT5G10690, MUR4, AT3G55050, IKU2, UMAMIT10, NFU1, AT5G23340, AT5G06190, RGXT2, AT5G25450, PPI2, Cand6, PROPEP3, GLP5, PUB14, AT4G23970, IPK2a, AT2G13665, AT4G28780, AT1G80520,
UGT72B3, AT1G59910, AT3G52070, IGMT3, SYP42, AT5G58720, ERF53, AT3G47543, AT1G26690, pPLAIIIbeta, CNBT1, IOS1, AT4G01735, AT2G20835, AT4G13500, HA7, AT3G22800, AT3G04780, AT1G67310, HTB9, AT5G16940, AT1G05575, RABA6b, AT3G10880, ACLA-3,
AT4G14190, AGP6, AT5G11880, WRKY26, LIL3:1, AT1G55750, AT1G15840, ZIP2, CNX5, AT3G50190, AT5G27760, VRN5, AT1G27350, AT5G14020, SCE1, AT3G51280, AT1G63740, AT4G02540, AT1G78830, AT5G44585, AT5G46780, ERS, AT5G39770, AT1G20515, AT5G65495,
AT5G36930, UREG, AT1G64330, MLO2, EDA11, EXO70C2, AT2G41640, AT3G55080, AT5G36925, RAB8C, XT2, AT1G19390, DL1B, AT5G39850, AT1G07170, PRL, AT1G45180, AT1G19210, AT1G33612, AT2G46915, TLP10, AT1G73740, AT5G37210, TPC1, AT1G63750,
AT5G62420, TUA4, BIA1, RSW3, AT1G23710, AT3G59120, AT1G56540, AT5G52815, AT4G38480, GMII, AT3G27420, ATE1, AT4G01925, CRK11, AT4G39560, AT1G65481, AT1G49032, EP1, AT1G19380, AT1G53163, AT5G38850, AT5G08460, GAD4, PSF1, PUB23,
AT2G37320, OPCL1, AT1G14010, AT5G03370, AT5G04730, AT4G24090, RBL6, SPT42, WRKY9, AT1G55460, AT4G36500, KAT3, AT1G34750, GRXC2, AT5G07360, AT5G48200, AT3G12030, AT1G80745, CYP705A6, AT2G39410, AT5G25050, AT5G65490, AT5G57230, SAG24, AT5G53050,
UPS5, DDI1, AT4G20770, AT5G51680, DAF1, AT5G65180, ELF5A-3, NIP3;1, TTL3, AT3G52710, AT2G47630, AT3G22060, OCT2, AT5G38210, RHS19, PYD2, RTL2, AT5G59500, SD2-5, AMT1;3, AT3G57480, iqd21, AT3G47550, AT3G15357, SCRL21,
EDA3, AT5G55131, AT3G59695, MS2, AT5G03020, NAC004, AT5G46510, AT2G38870, OXA1, emb2731, PSY1, AT5G11620, AT1G05700, AT3G19790, AT3G62160, AT5G53990, AT1G61575, AT5G18360, LPA1, AT2G33400, AT3G26910, AT3G51330, CYP705A5, EIF4B1, BGAL17,
PANK2, AT1G02040, AT3G06142, AT1G63580, AT4G11440, AT3G05390, USPL1, RNR1, AT4G34150, AT3G12020, AT1G61470, AT1G23840, AT1G53633, MSL4, PLL2, LYK5, PDE149, CARA, MEE39, AT3G54780, AT2G30180, AT5G44568, LYK4, AT4G27654, NARA5,
AT1G26380, VPS35C, CK1, HCF153, PUB22, ATL15, NIP2;1, CNGC17, NAC062, KAC1, TAS3, GTR1, AT3G49540, AT5G56350, WAKL6, NPR4, AT1G03370, AT4G12010, AT1G71170, ATPC2, WRKY30, AT1G71200, AT2G28970, HAG2, P4H5,
SVB, AT3G19690, AT5G40540, AT2G44360, TUB1, FUT10, GSTU10, AT5G16170, FBW2, SCL13, AT4G09420, AT1G22570, AT2G23520, ISU1, AT5G66950, AT5G41100, AT5G44910, NOXY2, AT5G39250, AT1G45170, CHIA, AT3G50010, AT4G32680, AT5G08310, AT3G27416,
AT4G08960, AT3G62120, AT3G08920, AT4G18815, SPPL4, NBR1, HAE, AT1G25390, AT2G32600, AT3G55840, SGR2, AT1G25460, AT2G04680, AT1G33250, AT5G53080, WRKY17, PYL3, AT5G09630, AT4G16190, UMAMIT45, PIRL1, AT5G23027, NUDX27, NIP5;1, AT1G53325,
CYP705A8, AT3G44718, AT4G38932, AT1G10340, AT1G31220, AT3G44400, sks4, ACO2, TOM22-V, APRL5, G3Pp3, AT3G08610, AT4G32360, AT2G28460, AT1G15450, AT3G54680, AT3G08910, CNGC5, FH8, AT3G03700, AT1G55450, AT1G17860, AT4G22753, AT2G19130, AT3G24518,
IDD12, AT1G63230, BPEp, AT1G76120, KCS7, AT5G20660, AT3G48070, AT3G61770, HB24, PWP2, AT5G02670, AT1G16930, AT5G10820, ADF11, AT2G42780, AT3G18790, AT1G13480, AT3G20260, AT4G30150, AT5G64710, LECRKA4.1, AT3G10090, AT4G27480, RAD50, AT3G60520,
AT2G34330, CM2, AT1G22330, AT5G10695, ENGase85A, AT4G22850, CZF1, EMB2744, AT2G34400, AT3G29034, PAP1, AT1G30540, AT2G28960, AT2G37820, CYP705A12, CP1, AT3G07540, NAK, ABIL2, AT1G72200, AT5G55610, AT3G58770, SAUR21, AT1G55830, CYT1,
AT4G03460, AT2G42770, CRK18, VAMP713, AT3G48570, PHF1, AT3G49410, AT1G55152, MEE16, AT1G07310, AT2G24130, AT4G33620, RLP13, AT2G22426, AT4G18810, AT1G12760, AT1G30550, ACA1, AT4G19460, WRKY29, FH19, AT3G13030, AT1G03290, AT1G30720, AT3G02700,
AT1G67530, AT5G38610, AT4G24290, AT5G19230, emb2739, CAT2, AT3G24610, CNGC3, AT5G67340, AT3G58600, AT1G10040, AT1G20410, AT1G13000, AT2G23200, ATSAC1B, AT5G59990, EML1, PRMT4A, LLG3, AT5G02370, AT1G19430, AT5G14030, SIG2, RHF1A, AT1G33610,
SCPL19, PGGT-I, AT3G21650, AER, AT3G51440, AT3G59310, BAK1, CYP71B34, UMAMIT37, AT5G47740, MES15, AT2G28450, AT3G53770, AT2G21550, LHCB3, AT5G20045, PROT2, AT2G42520, AT3G02710, NHL3, AT1G74990, TTL4, AT3G14740, CLL1, AT2G33910,
LOL2, AT3G13175, MRPL11, AT5G64540, AT4G13245, WRKY19, AT2G15830, AT2G05160, AT5G14980, AT3G06880, AT1G05450, WRR4, JAZ12, OTP86, AT3G49370, AT4G23515, AT2G37310, AT5G42860, AT3G54790, COPT5, ASE1, GSO1, AT5G52530, AT1G69980, AT4G22530,
AT5G07620, AT1G16670, RPA70D, AT1G02405, XEG113, AT1G30680, TPS7, AT3G49130, EP3, HPT1, AT1G21380, AT1G70810, AT2G36600, AT1G52200, TIM13, EMB3137, CYP705A22, AT3G17850, AT1G35430, AT2G33847, MTN1, ASA1, AT2G33950, AT1G29290, AT1G14820,
HLECRK, MEF3, SHB1, AT4G13580, AT3G19800, AT1G21281, AT2G39518, AT4G24310, COX19-2, CERK1, PUM6, AT1G76970, CYP94B1, PEL1, PDE337, AT2G16530, AT1G34050, AT1G54700, LAC11, AT5G08450, AT2G36695, AT3G47670, AT1G02610, AT5G41170, AT1G28990,
ckl4, emb1513, AT2G43590, AT5G10830, AT2G03810, AT2G41810, AT1G16100, AT5G16210, AT5G41920, INT4, AT4G15070, AT5G13470, AT3G24190, AT5G17820, AT3G23175, CAM2, AT1G15790, AT5G48780, AT1G17850, GER1, AT1G20420, AT3G17780, AT2G32030, AT4G13860, AT3G57760,
AT1G51850, CPK6, EMB3119, AT4G38820, AT1G61400, AT2G40113, AT2G17760, SDR5, AT2G30840, AT1G05950, EDA8, AT5G07940, AT1G44030, AT1G15530, CRK26, CYCT1;3, AT4G23720, AT4G00955, AT1G63660, AT3G57700, SZF1, AT1G26773, AT1G65483, AT1G02420, AT1G61460,
AT1G65486, AT1G53635, POLA2, AT1G13550, AT3G52060, HVA22C, AT4G24265, NLA, CPC, RECA2, SAE2, ACBP5, AT1G69910, IWS1, CML37, AT5G10880, AT3G03000, AT4G16563, LACS4, AT2G01400, UVR8, AT3G49400, AT3G55605, AT4G26470, AT1G21280,
AT5G38020, EMB2024, AT5G62060, MED6, AT5G51180, AT5G51380, AT1G69450, MOT1, AT1G27480, UGT71D1, AMT1;1, UPS1, MEK1, BRG1, AT5G25440, AT1G53330, AT5G28295, AT2G41120, AT5G53940, ProT3, AT3G63360, AT3G25400, MED10A, AT3G61763, AT4G34180,
AT1G66090, CSLB01, AT1G78190, AT5G07770, AT2G43620, AT1G28250, RPL4, PIP5K3, AT3G01740, AT1G27470, AT5G11500, AT1G53625, AT5G44090, AT5G41140, AT5G63830, LUL4, AT4G26550, AT1G22403, PUP8, OASA2, MMZ2, AT5G58784, AT2G46150, AT5G59700, AT1G15810,
HAC4, AT5G61560, HCEF1, AT3G62220, LYM2, AT1G59960, PHS1, AT1G48640, AT3G29000, AT5G15980, AT4G27640, AT1G02410, AT3G27150, AT1G77122, AT2G23830, AT2G40520, AT3G05727, AT5G38212, AT2G42060, AT3G20430, AT1G12990, EMB3147, AT1G06135, AT3G66654, AT3G55410,
NGA1, AT4G17486, AT5G15870, AT1G55700, AT2G30020, AT4G14370, MMD1
